Carbohydrates and related molecules in Thauera chlorobenzoica 3CB1
Subsystem of EMBL GEMs Thauera chlorobenzoica 3CB1, a genome-scale metabolic model of Thauera chlorobenzoica 3CB1. It holds 5 reactions and 1 gene.
The model file names no subsystems; reactions are grouped by the subsystem or pathway that their identifiers have in BiGG, VMH, KEGG or MetaCyc, so a group may be only a fragment of its pathway.

1. Aldehyde dehydrogenase  propanal  NAD
   H2O + NAD+ + Propanal => 2 H+ + NADH + Propionate (n-C3:0)  (cytosol)
   Genes: WP_075148383.1

2. Aldehyde dehydrogenase  aminoacetaldehyde  NAD
   H2O + NAD+ + Aminoacetaldehyde => Glycine + H+ + NADH  (cytosol)
   Genes: WP_075148383.1

3. FORAMD, EC 3.5.1.49
   H2O + Formamide => Formate + Ammonium  (cytosol)

4. Inositol catabolic reactions  lumped
   ATP + 2-Inosose => ADP + Dihydroxyacetone phosphate + 2 H+ + Malonate semialdehyde  (cytosol)

5. Methyl cis aconitase
   2-Methylcitrate <=> Methylisocitrate  (cytosol)